TCA cycle in Nitratireductor soli ZZ 1
Subsystem of EMBL GEMs Nitratireductor soli ZZ 1, a genome-scale metabolic model of Nitratireductor soli ZZ 1. It holds 3 reactions and 5 genes.
The model file names no subsystems; reactions are grouped by the subsystem or pathway that their identifiers have in BiGG, VMH, KEGG or MetaCyc, so a group may be only a fragment of its pathway.

1. Pyruvate carboxylase (PC), EC 6.4.1.1
   ATP + Bicarbonate + Pyruvate → ADP + H+ + Oxaloacetate + Phosphate  (cytosol)
   Genes: WP_048644952.1

2. Pyruvate dehydrogenase (dihydrolipoamide dehydrogenase) reversible (PDHcr), EC 1.8.1.4
   NAD+ + Dihydrolipoamide → H+ + NADH + Lipoamide  (cytosol)
   Genes: WP_048645196.1 or WP_048646149.1 or WP_048648663.1

3. Oxoglutarate dehydrogenase (lipoamide) (AKGDa), EC 1.2.4.2
   2-Oxoglutarate + H+ + Lipoamide ⇌ CO2 + S Succinyldihydrolipoamide  (cytosol)
   Genes: WP_048644979.1

Genes: WP_048644979.1, WP_048644952.1, WP_048645196.1, WP_048646149.1, WP_048648663.1